L-cysteine biosynthesis in Actinopolyspora lacussalsi subsp. righensis

Class: Amino-acid biosynthesis. Proteins placed by automatic annotation (unreviewed entries).

Sub-pathway: L-cysteine from L-homocysteine and L-serine
Step 1 of 2: cystathionine beta-synthase (EC 4.2.1.22). Genes: SAMN04487904_11043 (A0A1I7B9F1)
  L-homocysteine + L-serine = L,L-cystathionine + H2O [RHEA:10112]
